Protein homeostasis > proteolysis > protease inhibitor activities > Cystatin protease inhibitor
Manihot esculenta, MapMan bin assignment (MapMan store resource 540)

Identifier: 19.4.6.5
Parent bin: Protein homeostasis > proteolysis > protease inhibitor activities

Genes assigned to this bin (9):
- LOC110609322 (cysteine proteinase inhibitor)
- LOC110614114 (cysteine proteinase inhibitor 6)
- LOC110615456 (cysteine proteinase inhibitor B)
- LOC110616366 (cysteine proteinase inhibitor B)
- LOC110621392 (cysteine proteinase inhibitor A)
- LOC110622368 (cysteine proteinase inhibitor 5)
- LOC122723383 (cysteine proteinase inhibitor 5-like)
- manes.08g041000
- manes.11g008700
